Organism: Marinobacter salinus. Proteins placed by automatic annotation (unreviewed entries).

Member: pyrroloquinoline-quinone synthase (EC 1.3.3.11). Genes: pqqC (BKP64_17940, A0A1D9GQS5)
  6-(2-amino-2-carboxyethyl)-7,8-dioxo-1,2,3,4,7,8-hexahydroquinoline-2,4-dicarboxylate + 3 O2 = pyrroloquinoline quinone + 2 H2O2 + 2 H2O + H(+) [RHEA:10692]
Member: PqqA peptide cyclase (EC 1.21.98.4). Genes: pqqE (BKP64_17950, A0A1D9GQK4)
  [PQQ precursor protein] + S-adenosyl-L-methionine = E-Y cross-linked-[PQQ precursor protein] + 5'-deoxyadenosine + L-methionine + H(+) [RHEA:56836]
Other members. Genes: pqqB (BKP64_17935, A0A1D9GQJ7), pqqD (BKP64_17945, A0A1D9GQS4)

Pathway: pyrroloquinoline quinone biosynthesis (cofactor biosynthesis) in Marinobacter salinus.
